One subsystem of EMBL GEMs Thauera chlorobenzoica 3CB1, a genome-scale metabolic model of Thauera chlorobenzoica 3CB1: 35 reactions and 24 genes.
The model file names no subsystems; reactions are grouped by the subsystem or pathway that their identifiers have in BiGG, VMH, KEGG or MetaCyc, so a group may be only a fragment of its pathway.

1. Aerobactin reductase
   2 Aerobactin + Reduced riboflavin → 2 Aerobactin minus Fe3 + 2 Fe2+ + 2 H+ + Riboflavin  (cytosol)

2. Aerobactin secretion (to periplasm)
   Aerobactin minus Fe3 [cytosol] + H+ [periplasm] → H+ [cytosol] + Aerobactin minus Fe3 [periplasm]

3. Calcium / sodium antiporter (1:1)
   Calcium [cytosol] + Sodium [periplasm] ⇌ Sodium [cytosol] + Calcium [periplasm]
   Genes: WP_075147642.1

4. Chloride transport out via proton antiport (2:1) (periplasm)
   H+ [cytosol] + 2 Chloride [periplasm] → 2 Chloride [cytosol] + H+ [periplasm]
   Genes: WP_075149247.1

5. Cobalt (Co+2) transport out via proton antiport (periplasm)
   Co2+ [cytosol] + H+ [periplasm] → H+ [cytosol] + Co2+ [periplasm]
   Genes: WP_075149255.1

6. Cuprous Oxidase (Cu+1), EC 1.16.3
   4 Cu+ + 4 H+ + O2 → 4 Cu2+ + 2 H2O  (periplasm)
   Genes: WP_075146732.1

7. Copper transport in via permease (no H+)
   Cu2+ [periplasm] → Cu2+ [cytosol]

8. Copper (Cu+2) ABC transporter (periplasm), EC 3.6.3.4
   ATP [cytosol] + Cu2+ [cytosol] + H2O [cytosol] → ADP [cytosol] + H+ [cytosol] + Phosphate [cytosol] + Cu2+ [periplasm]
   Genes: WP_075149265.1

9. FMNH2-dependent monooxygenase (butanesulfonate), EC 1.14.14.5
   Butanesulfonate + Reduced FMN + O2 → Butanal + FMN + H+ + H2O + Sulfite  (cytosol)

10. Iron (II) transport via ABC system (periplasm)
   ATP [cytosol] + H2O [cytosol] + Fe2+ [periplasm] → ADP [cytosol] + Fe2+ [cytosol] + H+ [cytosol] + Phosphate [cytosol]
   Genes: WP_075147492.1 or WP_075148638.1

11. Fe-enterobactin transport via ABC system (periplasm), EC 3.6.3.34
   ATP [cytosol] + H2O [cytosol] + Fe-enterobactin [periplasm] → ADP [cytosol] + Fe-enterobactin [cytosol] + H+ [cytosol] + Phosphate [cytosol]

12. Fe-enterobactin reduction (Fe(III)-unloading)
   2 Fe-enterobactin + Reduced riboflavin → 2 Enterochelin + 2 Fe2+ + 2 H+ + Riboflavin  (cytosol)

13. Enterochelin transport (secretion periplasm)
   Enterochelin [periplasm] + H+ [periplasm] → H+ [cytosol] + Enterochelin [extracellular space]
   Genes: WP_075147285.1

14. Ferroxidase, EC 1.16.3.1
   4 Fe2+ + 4 H+ + O2 → 4 Fe3+ + 2 H2O  (periplasm)
   Genes: WP_075146732.1

15. Iron (III) transport via ABC system (periplasm to cytoplasm), EC 3.6.3.30
   ATP [cytosol] + H2O [cytosol] + Fe3+ [periplasm] → ADP [cytosol] + Fe3+ [cytosol] + H+ [cytosol] + Phosphate [cytosol]
   Genes: WP_075147097.1 and WP_075148802.1 and WP_075148803.1

16. Magnesium (Mg+2) ABC transporter (ubtake, periplasm), EC 3.6.3.2
   ATP [cytosol] + H2O [cytosol] + Magnesium [periplasm] → ADP [cytosol] + H+ [cytosol] + Magnesium [cytosol] + Phosphate [cytosol]
   Genes: WP_075147007.1 or WP_075149522.1

17. Manganese (Mn+2) transport out via proton antiport (periplasm)
   Mn2+ [cytosol] + H+ [periplasm] → H+ [cytosol] + Mn2+ [periplasm]
   Genes: WP_075149255.1

18. Molybdate transport via ABC system (periplasm), EC 3.6.3.29
   ATP [cytosol] + H2O [cytosol] + Molybdate [periplasm] → ADP [cytosol] + H+ [cytosol] + Molybdate [cytosol] + Phosphate [cytosol]

19. Sodium transport out via proton antiport (cytoplasm to periplasm)
   Sodium [cytosol] + H+ [periplasm] → H+ [cytosol] + Sodium [periplasm]
   Genes: WP_075147445.1 or WP_075147738.1 or WP_075149198.1 or WP_083945173.1

20. Ammonia reversible transport (periplasm)
   Ammonium [periplasm] ⇌ Ammonium [cytosol]
   Genes: WP_075149623.1 (can also be spontaneous)

21. Nickle (Ni+2) transport out via proton antiport (periplasm)
   Nickel [cytosol] + H+ [periplasm] → H+ [cytosol] + Nickel [periplasm]
   Genes: WP_075149255.1

22. NO transport (diffusion)
   Nitric oxide [periplasm] ⇌ Nitric oxide [cytosol]
   Genes: none (spontaneous)

23. O2 transport via diffusion (periplasm)
   O2 [periplasm] ⇌ O2 [cytosol]
   Genes: none (spontaneous)

24. Salmochelin S4 Fe III transport via ABC system periplasm
   ATP [cytosol] + H2O [cytosol] + Salmochelin-S4-Fe-III [periplasm] → ADP [cytosol] + H+ [cytosol] + Phosphate [cytosol] + Salmochelin-S4-Fe-III [cytosol]

25. Salmochelin S4 Fe III reduction Fe III unloading
   Reduced riboflavin + 2 Salmochelin-S4-Fe-III → 2 Fe2+ + 2 H+ + Riboflavin + 2 Salmochelin-S4  (cytosol)

26. Salmochelin S4 transport secretion periplasm
   H+ [periplasm] + Salmochelin-S4 [periplasm] → H+ [cytosol] + Salmochelin-S4 [extracellular space]

27. Sulfate transport in via proton symport (periplasm to cytoplasm)
   H+ [periplasm] + Sulfate [periplasm] → H+ [cytosol] + Sulfate [cytosol]

28. Cadmium (Cd+2) transport out via proton antiport (periplasm)
   Cadmium [cytosol] + H+ [periplasm] → H+ [cytosol] + Cadmium [periplasm]
   Genes: WP_075149255.1

29. Cadmium (+2) transport in via permease (no H+)
   Cadmium [periplasm] → Cadmium [cytosol]

30. Potassium transport in via proton symport (periplasm)
   H+ [periplasm] + Potassium [periplasm] → H+ [cytosol] + Potassium [cytosol]
   Genes: WP_075149479.1 or WP_075149699.1 or (WP_075149478.1 and WP_075149479.1)

31. Potassium transport out via proton antiport (periplasm)
   Potassium [cytosol] + H+ [periplasm] → H+ [cytosol] + Potassium [periplasm]
   Genes: WP_075147170.1 or WP_075147445.1 or WP_075147738.1 or WP_075148236.1 or WP_083945173.1

32. Nitrite transport in via proton symport, reversible (periplasm)
   H+ [periplasm] + Nitrite [periplasm] ⇌ H+ [cytosol] + Nitrite [cytosol]
   Genes: WP_075148748.1

33. Nitrate transport in via nitrite antiport (periplasm)
   Nitrite [cytosol] + Nitrate [periplasm] → Nitrate [cytosol] + Nitrite [periplasm]
   Genes: WP_075148748.1

34. Zinc (Zn+2) transport out via proton antiport (periplasm)
   Zinc [cytosol] + H+ [periplasm] → H+ [cytosol] + Zinc [periplasm]
   Genes: WP_075149255.1

35. Zinc transport in via permease (no H+)
   Zinc [periplasm] → Zinc [cytosol]

Subsystem: Inorganic Ion Transport and Metabolism